RNA polymerase in Selenomonas ruminantium sub lactilytica TAM6421

Genome GCF_000284095.1 (Negativicutes); 10 of 16 orthologous groups present.

- RpoA, DNA-directed RNA polymerase, alpha subunit/40 kD subunit (COG0202): SELR_RS03725 (WP_014423861.1, 319 aa)
- RpoB, DNA-directed RNA polymerase, beta subunit/140 kD subunit (COG0085): SELR_RS11015 (WP_197537155.1, 1242 aa)
- RpoC, DNA-directed RNA polymerase, beta' subunit/160 kD subunit (COG0086): SELR_RS11010 (WP_014425301.1, 1332 aa)
- RpoD, DNA-directed RNA polymerase, sigma subunit (sigma70/sigma32) (COG0568): SELR_RS09560 (WP_014425020.1, 380 aa)
- RpoE, DNA-directed RNA polymerase specialized sigma subunit, sigma24 family (COG1595): SELR_RS04010 (WP_014423919.1, 249 aa), SELR_RS17970 (WP_014425847.1, 200 aa)
- RpoE, DNA-directed RNA polymerase, delta subunit (COG3343): SELR_RS11145 (WP_014425328.1, 109 aa)
- RpoN, DNA-directed RNA polymerase specialized sigma subunit, sigma54 homolog (COG1508): SELR_RS08075 (WP_014424726.1, 454 aa)
- RpoZ, DNA-directed RNA polymerase, subunit K/omega (COG1758): SELR_RS08025 (WP_041914687.1, 70 aa)
- FliA, DNA-directed RNA polymerase specialized sigma subunit (COG1191): SELR_RS02965 (WP_041914245.1, 250 aa), SELR_RS13305 (WP_041914437.1, 210 aa)
- RPC10, DNA-directed RNA polymerase, subunit RPC12/RpoP, contains C4-type Zn-finger (COG1996): SELR_RS01090 (WP_014423349.1, 369 aa)
Not found in this genome: RpoEps (COG5503), RpoF (COG1460), RPB5 (COG2012), RPB7 (COG1095), RPB9 (COG1594), RPB11 (COG1761)
